Fatty Acid Metabolism in Nocardioides szechwanensis CGMCC 1 11147
Subsystem of EMBL GEMs Nocardioides szechwanensis CGMCC 1 11147, a genome-scale metabolic model of Nocardioides szechwanensis CGMCC 1 11147. It holds 8 reactions and 7 genes.
The model file names no subsystems; reactions are grouped by the subsystem or pathway that their identifiers have in BiGG, VMH, KEGG or MetaCyc, so a group may be only a fragment of its pathway.

- H+ + NADPH + O2 + Palmitoyl-CoA (n-C16:0CoA) -> 2 H2O + Hexadecenoyl-CoA (n-C16:1CoA) + NADP+ in the cytosol. Palmitoyl CoA desaturase  n C160CoA   n C161CoA (EC 1.14.19.1), encoded by WP_091023947.1.
- H+ + NADPH + O2 + Stearoyl-CoA (n-C18:0CoA) -> 2 H2O + NADP+ + Octadecenoyl-CoA (n-C18:1CoA) in the cytosol. Stearoyl CoA desaturase  n C180CoA   n C181CoA (EC 1.14.19.1), encoded by WP_091022496.1.
- ATP + 9 CoA + 7 FAD + 8 H2O + 8 NAD+ + Octadecenoate (n-C18:1) -> 9 Acetyl-CoA + AMP + 7 FADH2 + 8 H+ + 8 NADH + Diphosphate in the cytosol. FAO10, encoded by WP_091025376.1 and WP_091025377.1 and WP_091026333.1 and WP_091026443.1.
- ATP + 8 CoA + 6 FAD + 7 H2O + Hexadecenoate (n-C16:1) + 7 NAD+ -> 8 Acetyl-CoA + AMP + 6 FADH2 + 7 H+ + 7 NADH + Diphosphate in the cytosol. FAO11, encoded by WP_091025376.1 and WP_091025377.1 and WP_091026333.1 and WP_091026443.1.
- ATP + 8 CoA + 7 FAD + 7 H2O + Hexadecanoate (n-C16:0) + 7 NAD+ -> 8 Acetyl-CoA + AMP + 7 FADH2 + 7 H+ + 7 NADH + Diphosphate in the cytosol. Fatty acid oxidation (n-C16:0), encoded by WP_091025376.1 and WP_091025377.1 and WP_091026333.1 and WP_091026443.1.
- ATP + 9 CoA + 8 FAD + 8 H2O + 8 NAD+ + Octadecanoate (n-C18:0) -> 9 Acetyl-CoA + AMP + 8 FADH2 + 8 H+ + 8 NADH + Diphosphate in the cytosol. Fatty acid oxidation (octadecanoate), encoded by WP_091025376.1 and WP_091025377.1 and WP_091026333.1 and WP_091026443.1.
- Dodecanoate (n-C12:0) + 3 H+ + Malonyl-CoA + 2 NADPH -> CO2 + CoA + H2O + 2 NADP+ + Tetradecanoate (n-C14:0) in the cytosol. Fatty acid synthase  n C140 (EC 2.3.1.85), encoded by WP_091026152.1.
- ATP + 7 CoA + 6 FAD + 6 H2O + 6 NAD+ + Tetradecanoate (n-C14:0) -> 7 Acetyl-CoA + AMP + 6 FADH2 + 6 H+ + 6 NADH + Diphosphate in the cytosol. Fatty acid oxidation (tetradecanoate), encoded by WP_091025376.1 and WP_091025377.1 and WP_091026333.1 and WP_091026443.1.

Genes: WP_091023947.1, WP_091022496.1, WP_091025376.1, WP_091025377.1, WP_091026333.1, WP_091026443.1, WP_091026152.1